MapMan bin: Cell cycle organisation > organelle division > plastid division > peptidoglycan system > UDP-N-acetylmuramic acid pentapeptide formation > enzyme MurF
Species: Anthoceros agrestis
Database: MapMan bin assignment (PLAZA 5.0)
Identifier: 13.6.1.8.2.4
Parent bin: Cell cycle organisation > organelle division > plastid division > peptidoglycan system > UDP-N-acetylmuramic acid pentapeptide formation

Genes assigned to this bin (1):
- AagrBONN_evm.TU.Sc2ySwM_362.2345
